A KEGG organism pathway
Organism: Ruminococcus torques (Prokaryotes > Bacteria > Clostridia > Mediterraneibacter)
Projected from a reference pathway through KEGG orthologs, so not all of it need apply to this organism.

Reactions
  L-Tyrosine => L-Tyrosyl-tRNA(Tyr). ATP + L-Tyrosine + tRNA(Tyr) <=> AMP + Diphosphate + L-Tyrosyl-tRNA(Tyr) (R02918, EC 6.1.1.1). Catalysed by tyrosyl-tRNA synthetase: RTO_11080.
  L-Alanine => L-Alanyl-tRNA. ATP + L-Alanine + tRNA(Ala) <=> AMP + Diphosphate + L-Alanyl-tRNA (R03038, EC 6.1.1.7). Catalysed by alanyl-tRNA synthetase: RTO_19880, RTO_15820.
  L-Aspartate => L-Aspartyl-tRNA(Asn). ATP + L-Aspartate + tRNA(Asn) <=> AMP + Diphosphate + L-Aspartyl-tRNA(Asn) (R03647, EC 6.1.1.23). Catalysed by nondiscriminating aspartyl-tRNA synthetase: RTO_10230.
  L-Asparagine => L-Asparaginyl-tRNA(Asn). ATP + L-Asparagine + tRNA(Asn) <=> AMP + Diphosphate + L-Asparaginyl-tRNA(Asn) (R03648, EC 6.1.1.22). Catalysed by asparaginyl-tRNA synthetase: RTO_30110.
  L-Asparaginyl-tRNA(Asn) => L-Aspartyl-tRNA(Asn). L-Asparaginyl-tRNA(Asn) + L-Glutamate + Orthophosphate + ADP <=> L-Aspartyl-tRNA(Asn) + L-Glutamine + ATP + H2O (R04212, EC 6.3.5.6). Catalysed by aspartyl-tRNA(Asn)/glutamyl-tRNA(Gln) amidotransferase subunit A: RTO_10200; aspartyl-tRNA(Asn)/glutamyl-tRNA(Gln) amidotransferase subunit B: RTO_10190; aspartyl-tRNA(Asn)/glutamyl-tRNA(Gln) amidotransferase subunit C: RTO_10210.
  L-Cysteine => L-Cysteinyl-tRNA(Cys). ATP + L-Cysteine + tRNA(Cys) <=> AMP + Diphosphate + L-Cysteinyl-tRNA(Cys) (R03650, EC 6.1.1.16). Catalysed by cysteinyl-tRNA synthetase: RTO_18090.
  L-Glutamine => Glutaminyl-tRNA. ATP + L-Glutamine + tRNA(Gln) <=> AMP + Diphosphate + Glutaminyl-tRNA (R03652, EC 6.1.1.18). Catalysed by glutaminyl-tRNA synthetase: RTO_18660.
  Glutaminyl-tRNA => L-Glutamyl-tRNA(Gln). Glutaminyl-tRNA + L-Glutamate + Orthophosphate + ADP <=> L-Glutamyl-tRNA(Gln) + L-Glutamine + ATP + H2O (R03905, EC 6.3.5.7). Catalysed by aspartyl-tRNA(Asn)/glutamyl-tRNA(Gln) amidotransferase subunit A: RTO_10200; aspartyl-tRNA(Asn)/glutamyl-tRNA(Gln) amidotransferase subunit B: RTO_10190; aspartyl-tRNA(Asn)/glutamyl-tRNA(Gln) amidotransferase subunit C: RTO_10210.
  L-Histidine => L-Histidyl-tRNA(His). ATP + L-Histidine + tRNA(His) <=> AMP + Diphosphate + L-Histidyl-tRNA(His) (R03655, EC 6.1.1.21). Catalysed by histidyl-tRNA synthetase: RTO_23930.
  L-Isoleucine => L-Isoleucyl-tRNA(Ile). ATP + L-Isoleucine + tRNA(Ile) <=> AMP + Diphosphate + L-Isoleucyl-tRNA(Ile) (R03656, EC 6.1.1.5). Catalysed by isoleucyl-tRNA synthetase: RTO_01610.
  L-Leucine => L-Leucyl-tRNA. ATP + L-Leucine + tRNA(Leu) <=> AMP + Diphosphate + L-Leucyl-tRNA (R03657, EC 6.1.1.4). Catalysed by leucyl-tRNA synthetase: RTO_26330.
  L-Methionine => L-Methionyl-tRNA. ATP + L-Methionine + tRNA(Met) <=> AMP + Diphosphate + L-Methionyl-tRNA (R03659, EC 6.1.1.10). Catalysed by methionyl-tRNA synthetase: RTO_31850.
  L-Methionyl-tRNA + 10-Formyltetrahydrofolate <=> Tetrahydrofolate + N-Formylmethionyl-tRNA (R03940, EC 2.1.2.9). Catalysed by methionyl-tRNA formyltransferase: RTO_10700.
  L-Phenylalanine => L-Phenylalanyl-tRNA(Phe). ATP + L-Phenylalanine + tRNA(Phe) <=> AMP + Diphosphate + L-Phenylalanyl-tRNA(Phe) (R03660, EC 6.1.1.20). Catalysed by phenylalanyl-tRNA synthetase alpha chain: RTO_03810; phenylalanyl-tRNA synthetase beta chain: RTO_03820.
  L-Proline => L-Prolyl-tRNA(Pro). ATP + L-Proline + tRNA(Pro) <=> AMP + Diphosphate + L-Prolyl-tRNA(Pro) (R03661, EC 6.1.1.15). Catalysed by prolyl-tRNA synthetase: RTO_14790.
  L-Serine => L-Seryl-tRNA(Ser). ATP + L-Serine + tRNA(Ser) <=> AMP + Diphosphate + L-Seryl-tRNA(Ser) (R03662, EC 6.1.1.11). Catalysed by seryl-tRNA synthetase: RTO_02600.
  L-Threonine => L-Threonyl-tRNA(Thr). ATP + L-Threonine + tRNA(Thr) <=> AMP + Diphosphate + L-Threonyl-tRNA(Thr) (R03663, EC 6.1.1.3). Catalysed by threonyl-tRNA synthetase: RTO_24820.
  L-Tryptophan => L-Tryptophanyl-tRNA(Trp). ATP + L-Tryptophan + tRNA(Trp) <=> AMP + Diphosphate + L-Tryptophanyl-tRNA(Trp) (R03664, EC 6.1.1.2). Catalysed by tryptophanyl-tRNA synthetase: RTO_09480.
  L-Valine => L-Valyl-tRNA(Val). ATP + L-Valine + tRNA(Val) <=> AMP + Diphosphate + L-Valyl-tRNA(Val) (R03665, EC 6.1.1.9). Catalysed by valyl-tRNA synthetase: RTO_08940.
  L-Aspartate => L-Aspartyl-tRNA(Asp). tRNA(Asp) + L-Aspartate + ATP <=> L-Aspartyl-tRNA(Asp) + Diphosphate + AMP (R05577, EC 6.1.1.12, 6.1.1.23). Catalysed by aspartyl-tRNA synthetase: RTO_23940; nondiscriminating aspartyl-tRNA synthetase: RTO_10230.
  L-Glutamate => L-Glutamyl-tRNA(Glu). tRNA(Glu) + L-Glutamate + ATP <=> L-Glutamyl-tRNA(Glu) + Diphosphate + AMP (R05578, EC 6.1.1.17). Catalysed by glutamyl-tRNA synthetase: RTO_17240.
  L-Serine => L-Seryl-tRNA(Sec). ATP + L-Serine + tRNA(Sec) <=> AMP + Diphosphate + L-Seryl-tRNA(Sec) (R08218, EC 6.1.1.11). Catalysed by seryl-tRNA synthetase: RTO_02600.

Other genes on the map
  RTO_T_32940: RTO_T_32940 [K14218]
  RTO_T_32540: RTO_T_32540 [K14219]
  RTO_T_32680: RTO_T_32680 [K14219]
  RTO_T_32570: RTO_T_32570 [K14219]
  RTO_T_32930: RTO_T_32930 [K14219]
  RTO_T_32490: RTO_T_32490 [K14220]
  RTO_T_32600: RTO_T_32600 [K14220]
  RTO_T_32640: RTO_T_32640 [K14221]
  RTO_T_32820: RTO_T_32820 [K14221]
  RTO_T_32510: RTO_T_32510 [K14222]
  RTO_T_32550: RTO_T_32550 [K14222]
  RTO_T_32700: RTO_T_32700 [K14223]
  RTO_T_32780: RTO_T_32780 [K14223]
  RTO_T_32500: RTO_T_32500 [K14224]
  RTO_T_32610: RTO_T_32610 [K14224]
  RTO_T_32560: RTO_T_32560 [K14224]
  RTO_T_32670: RTO_T_32670 [K14225]
  RTO_T_32900: RTO_T_32900 [K14225]
  RTO_T_32920: RTO_T_32920 [K14225]
  RTO_T_32800: RTO_T_32800 [K14225]
  RTO_T_32810: RTO_T_32810 [K14225]
  RTO_T_32690: RTO_T_32690 [K14226]
  RTO_T_32770: RTO_T_32770 [K14228]
  RTO_T_32580: RTO_T_32580 [K14228]
  RTO_T_32650: RTO_T_32650 [K14228]
  RTO_T_32720: RTO_T_32720 [K14228]
  RTO_T_32710: RTO_T_32710 [K14229]
  RTO_T_32880: RTO_T_32880 [K14229]
  RTO_T_32890: RTO_T_32890 [K14229]
  RTO_T_32860: RTO_T_32860 [K14230]
  RTO_T_32630: RTO_T_32630 [K14230]
  RTO_T_32870: RTO_T_32870 [K14231]
  RTO_T_32660: RTO_T_32660 [K14232]
  RTO_T_32790: RTO_T_32790 [K14232]
  RTO_T_32740: RTO_T_32740 [K14233]
  RTO_T_32750: RTO_T_32750 [K14233]
  RTO_T_32760: RTO_T_32760 [K14233]
  RTO_T_32950: RTO_T_32950 [K14233]
  RTO_T_32620: RTO_T_32620 [K14234]
  RTO_T_32850: RTO_T_32850 [K14234]
  RTO_T_32730: RTO_T_32730 [K14234]
  RTO_T_32590: RTO_T_32590 [K14234]
  RTO_T_32840: RTO_T_32840 [K14236]
  RTO_T_32830: RTO_T_32830 [K14237]
  RTO_T_32910: RTO_T_32910 [K14238]

Name of this pathway: Aminoacyl-tRNA biosynthesis - Ruminococcus torques
KEGG pathway rto00970
Class: Genetic Information Processing > Translation
